DTDP-L-rhamnose biosynthesis in Corynebacterium appendicis CIP 107643

Class: Carbohydrate biosynthesis. Proteins placed by automatic annotation (unreviewed entries).

Other members. Genes: SAMN05444817_101105 (A0A1N7INA2)
